GDP-alpha-D-mannose biosynthesis in Pseudomonas arsenicoxydans

Class: Nucleotide-sugar biosynthesis. Proteins placed by automatic annotation (unreviewed entries).

Sub-pathway: GDP-alpha-D-mannose from alpha-D-mannose 1-phosphate (GTP route)
Step 1 of 1: mannose-1-phosphate guanylyltransferase (EC 2.7.7.13); mannose-6-phosphate isomerase (EC 5.3.1.8). Genes: CUN61_31445 (A0A1H0TLC5), CUN61_05085 (A0A4P6GDB8)
  alpha-D-mannose 1-phosphate + GTP + H(+) = GDP-alpha-D-mannose + diphosphate [RHEA:15229]
  D-mannose 6-phosphate = D-fructose 6-phosphate [RHEA:12356]
